MapMan bin: Photosynthesis > photophosphorylation > cytochrome b6/f complex > apocytochrome f component PetA
Species: Medicago truncatula
Database: MapMan bin assignment (PLAZA 5.0)
Identifier: 1.1.2.1
Parent bin: Photosynthesis > photophosphorylation > cytochrome b6/f complex

Genes assigned to this bin (1):
- Medtr0002s0690
